XMP biosynthesis via de novo pathway in Natrialba hulunbeirensis JCM 10989

Class: Purine metabolism. Proteins placed by automatic annotation (unreviewed entries).

Sub-pathway: XMP from IMP
Step 1 of 1: IMP dehydrogenase (EC 1.1.1.205). Genes: guaB (C483_03255, M0A6G7)
  IMP + NAD(+) + H2O = XMP + NADH + H(+) [RHEA:11708]
